PS > lightreaction > unspecified > TEF
Physcomitrium patens, MapMan bin assignment (MapMan 3, cosmoss V1.6)

Identifier: 1.1.99.1
Parent bin: PS > lightreaction > unspecified

Genes assigned to this bin (22):
- Pp1s55_207V6.1
- Pp1s73_31V6.1
- Pp1s273_61V6.1
- Pp1s63_96V6.2
- Pp1s255_55V6.2
- Pp1s343_26V6.1
- Pp1s63_96V6.1
- Pp1s37_218V6.1
- Pp1s123_97V6.1
- Pp1s42_208V6.1
- Pp1s72_288V6.1
- Pp1s8_154V6.1
- Pp1s411_23V6.1
- Pp1s20_133V6.1
- Pp1s411_23V6.2
- Pp1s55_207V6.2
- Pp1s140_7V6.1
- Pp1s71_353V6.1
- Pp1s255_55V6.1
- Pp1s267_14V6.1
- Pp1s363_23V6.1
- Pp1s79_61V6.1
